Organism: Thalassospira alkalitolerans. Proteins placed by automatic annotation (unreviewed entries).

Sub-pathway: 2-hydroxy-3-oxobutyl phosphate from D-ribulose 5-phosphate
Step 1 of 1: 3,4-dihydroxy-2-butanone-4-phosphate synthase (EC 4.1.99.12). Genes: ribB (TALK_20450, A0A1Y2L670), ribB (TALK_06860, A0A1Y2LDR7)
  D-ribulose 5-phosphate = (2S)-2-hydroxy-3-oxobutyl phosphate + formate + H(+) [RHEA:18457]

Sub-pathway: 5-amino-6-(D-ribitylamino)uracil from GTP
Step 1 of 4: GTP cyclohydrolase II (EC 3.5.4.25). Genes: ribA (TALK_01280, A0A1Y2LH17)
  GTP + 4 H2O = 2,5-diamino-6-hydroxy-4-(5-phosphoribosylamino)-pyrimidine + formate + 2 phosphate + 3 H(+) [RHEA:23704]
Step 2 of 4: diaminohydroxyphosphoribosylaminopyrimidine deaminase (EC 3.5.4.26); 5-amino-6-(5-phosphoribosylamino)uracil reductase (EC 1.1.1.193). Genes: TALK_06850 (A0A1Y2LD60)
  2,5-diamino-6-hydroxy-4-(5-phosphoribosylamino)-pyrimidine + H2O + H(+) = 5-amino-6-(5-phospho-D-ribosylamino)uracil + NH4(+) [RHEA:21868]
  5-amino-6-(5-phospho-D-ribitylamino)uracil + NADP(+) = 5-amino-6-(5-phospho-D-ribosylamino)uracil + NADPH + H(+) [RHEA:17845]

Sub-pathway: riboflavin from 2-hydroxy-3-oxobutyl phosphate and 5-amino-6-(D-ribitylamino)uracil
Step 1 of 2: 6,7-dimethyl-8-ribityllumazine synthase (EC 2.5.1.78). Genes: ribH (TALK_06865, A0A1Y2LCM5)
  (2S)-2-hydroxy-3-oxobutyl phosphate + 5-amino-6-(D-ribitylamino)uracil = 6,7-dimethyl-8-(1-D-ribityl)lumazine + phosphate + 2 H2O + H(+) [RHEA:26152]

Pathway: riboflavin biosynthesis (cofactor biosynthesis) in Thalassospira alkalitolerans.
